Organism: Candidatus Ruthia endofausta. Proteins placed by automatic annotation (unreviewed entries).

Other members. Genes: efp (HUE58_06615, A0A6N0HQW0)

Pathway: polypeptide chain elongation (protein biosynthesis) in Candidatus Ruthia endofausta.
